Organism: Solanum lycopersicum
Source: MapMan bin assignment (PLAZA 5.0)

Genes assigned to this bin (2):
- LOC101245293 (dihydrolipoyl dehydrogenase 2, chloroplastic)
- LOC101246429 (dihydrolipoyl dehydrogenase 1, chloroplastic)

MapMan bin: Lipid metabolism > fatty acid biosynthesis > acetyl-CoA generation > plastidial pyruvate dehydrogenase complex > dihydrolipoamide dehydrogenase component E3
Identifier: 5.1.2.2.3
Parent bin: Lipid metabolism > fatty acid biosynthesis > acetyl-CoA generation > plastidial pyruvate dehydrogenase complex
